Cellular respiration > tricarboxylic acid cycle > fumarase
Physcomitrium patens, MapMan bin assignment (MapMan store resource 542)

Identifier: 2.3.7
Parent bin: Cellular respiration > tricarboxylic acid cycle

Genes assigned to this bin (2):
- pp3c20_7140v3.1
- pp3c23_19500v3.1
